Lacticaseibacillus rhamnosus DSM 14870

Carbohydrate-active enzymes of this genome, by CAZy family (locus or protein name [GenBank protein]).
Taxonomy ID: 1380361
Lineage: cellular organisms; Bacteria; Bacillati; Bacillota; Bacilli; Lactobacillales; Lactobacillaceae; Lacticaseibacillus; Lacticaseibacillus rhamnosus
Glycoside Hydrolases (GH) in 45 proteins; GlycosylTransferases (GT) in 41 proteins; Carbohydrate Esterases (CE) in 3 proteins; Carbohydrate-Binding Modules (CBM) in 5 proteins

GH1
  N507_1785 [ASY48959.1]
  N507_1857 [ASY49031.1]
  N507_2820 [ASY49955.1]
  N507_2377 [ASY49547.1]
  N507_0923 [ASY48108.1]
  N507_1430 [ASY48605.1]
GH2
  N507_1740 [ASY48914.1]
GH3
  N507_1954 [ASY49128.1]
  N507_2412 [ASY49582.1]
GH4
  N507_2205 [ASY49376.1]
  N507_1457 [ASY48632.1]
GH13
  N507_2191 [ASY49362.1]
  N507_1452 [ASY48627.1]
  N507_2333 [ASY49503.1]
  N507_0758 [ASY47943.1]
  N507_0847 [ASY48032.1]
GH25
  N507_2793 [ASY49929.1]
  N507_2237 [ASY49408.1]
  N507_0731 (fragment) [ASY47916.1]
  N507_0732 (fragment) [ASY47917.1]
GH25+CBM50
  N507_0246 [ASY47441.1]
GH29
  N507_1503 [ASY48678.1]
  N507_1410 [ASY48585.1]
  N507_0600 (fragment) [ASY47791.1]
GH31+CBM32
  N507_1524 [ASY48699.1]
GH32
  N507_0850 [ASY48035.1]
GH35
  N507_2103 [ASY49274.1]
GH36
  N507_2738 [ASY49874.1]
  N507_0820 [ASY48005.1]
GH38
  N507_1933 [ASY49107.1]
  N507_1783 [ASY48957.1]
  N507_1433 (fragment) [ASY48608.1]
GH59
  N507_1741 [ASY48915.1]
  N507_1753 [ASY48927.1]
GH65
  N507_2683 [ASY49819.1]
GH73
  N507_2834 [ASY49969.1]
GH78
  N507_1184 [ASY48368.1]
GH125
  N507_1432 [ASY48607.1]
GH170
  N507_1821 [ASY48995.1]
  N507_1584 [ASY48759.1]
  N507_0816 [ASY48001.1]
GHnc
  N507_1905 [ASY49079.1]
  N507_0253 [ASY47448.1]
GT2
  N507_2372 [ASY49542.1]
  N507_2063 [ASY49237.1]
  N507_2046 [ASY49220.1]
  N507_2421 [ASY49591.1]
  N507_2048 [ASY49222.1]
  N507_2047 [ASY49221.1]
  N507_2811 [ASY49946.1]
  N507_2828 [ASY49963.1]
  N507_0783 [ASY47968.1]
  N507_0263 [ASY47458.1]
  N507_0778 [ASY47963.1]
  N507_0788 (fragment) [ASY47973.1]
  N507_0740 [ASY47925.1]
  N507_0790 (fragment) [ASY47975.1]
  N507_0728 [ASY47913.1]
  N507_0735 [ASY47920.1]
GT4
  N507_2851 [ASY49986.1]
  N507_2114 [ASY49285.1]
  N507_2115 [ASY49286.1]
  N507_1632 [ASY48807.1]
  N507_2561 [ASY49705.1]
  N507_2562 [ASY49706.1]
  N507_1021 [ASY48205.1]
  N507_1020 [ASY48204.1]
  N507_0727 [ASY47912.1]
GT5
  N507_0760 [ASY47945.1]
GT8
  N507_2735 [ASY49871.1]
  N507_2736 [ASY49872.1]
GT14
  N507_0791 (fragment) [ASY47976.1]
GT28
  N507_0009 [ASY47204.1]
GT32
  N507_0739 [ASY47924.1]
GT35
  N507_0759 [ASY47944.1]
GT51
  N507_2516 [ASY49684.1]
  N507_0215 [ASY47410.1]
  N507_0505 [ASY47698.1]
GT101
  N507_0787 [ASY47972.1]
GT111
  N507_0786 [ASY47971.1]
GT119
  N507_0053 [ASY47248.1]
  N507_2893 [ASY50026.1]
GT122
  N507_0723 [ASY47908.1]
GT127
  N507_0785 [ASY47970.1]
CE4
  N507_0721 [ASY47906.1]
CE9
  N507_2102 [ASY49273.1]
  N507_0585 [ASY47777.1]
CBM34+GH13
  N507_2682 [ASY49818.1]
CBM48+GH13
  N507_0763 [ASY47948.1]
CBM50
  N507_0112 [ASY47307.1]